EMBL GEMs Bartonella florencae R4: Glutamate metabolism
Organism: Bartonella florencae R4
4 reactions and 4 genes.
The model file names no subsystems; reactions are grouped by the subsystem or pathway that their identifiers have in BiGG, VMH, KEGG or MetaCyc, so a group may be only a fragment of its pathway.

- L-Glutamine + H2O => L-Glutamate + Ammonium in the periplasm. Glutaminase (EC 6.3.5.5), encoded by WP_019219952.1.
- ATP + L-Glutamate + Ammonium => ADP + L-Glutamine + H+ + Phosphate in the cytosol. Glutamine synthetase (EC 6.3.1.2), encoded by WP_019218783.1 or WP_019219817.1.
- L-Glutamine + H2O => L-Glutamate + Ammonium in the cytosol. Glutaminase (EC 6.3.5.5), encoded by WP_019219952.1.
- L-Glutamate + H2O + NAD+ => 2-Oxoglutarate + H+ + NADH + Ammonium in the cytosol. Glutamate dehydrogenase  NAD (EC 1.4.1.4), encoded by WP_019219330.1.